Unassigned in Psychrobacter glaciei
Subsystem of Psychrobacter_glaciei_S31_bc26_testmultiplegenomes (TheMEMOLab/SalmonMicrobialGenomeAtlas_SMGA), a genome-scale metabolic model of Psychrobacter glaciei. It holds 3 reactions and 3 genes.

1. Propinol Adenylate:Coa Ligase (AMP-Forming) Ec:6.2.1.17 Ec:6.2.1.1 (r0220)
   Propinol adenylate + CoA <-> AMP + H+ + Propanoyl-CoA  (cytosol)
   Genes: Psychrobacter_glaciei_S31_bc26__testmultiplegenomes.RAST.CDS.2460

2. Isocitrate:NADP+ Oxidoreductase (Decarboxylating) Ec:1.1.1.42 (r0422)
   Isocitrate + NADP+ <-> oxalatosuccinate(3-) + H+ + NADPH  (cytosol)
   Genes: Psychrobacter_glaciei_S31_bc26__testmultiplegenomes.RAST.CDS.2331 or Psychrobacter_glaciei_S31_bc26__testmultiplegenomes.RAST.CDS.2332

3. Oxalosuccinate:NADP+ Oxidoreductase (Decarboxylating) Ec:1.1.1.42 (r0082)
   oxalatosuccinate(3-) + H+ -> 2-Oxoglutarate + CO2  (cytosol)
   Genes: Psychrobacter_glaciei_S31_bc26__testmultiplegenomes.RAST.CDS.2332 or Psychrobacter_glaciei_S31_bc26__testmultiplegenomes.RAST.CDS.2331